L-ascorbate biosynthesis via UDP-alpha-D-glucuronate pathway in Leptotrombidium deliense

Class: Cofactor biosynthesis. Proteins placed by automatic annotation (unreviewed entries).

Sub-pathway: L-ascorbate from UDP-alpha-D-glucuronate
Step 4 of 4: L-gulonolactone oxidase (EC 1.1.3.8). Genes: B4U80_03520 (A0A443SHS1)
  L-gulono-1,4-lactone + O2 = L-ascorbate + H2O2 + H(+) [RHEA:32363]

Not placed at a step:
Other members. Genes: B4U80_14149 (A0A443S1I0), B4U80_13171 (A0A443SB49)
